Flagellar assembly - Polynucleobacter corsicus
KEGG pathway pcos02040
Organism: Polynucleobacter corsicus (Prokaryotes > Bacteria > Betaproteobacteria > Polynucleobacter)
The steps and any description are KEGG's general ones. This genome's genes are matched to them by orthology.
Class: Cellular Processes > Cell motility

Genes:
C2747_03565: FliI/YscN family ATPase [K02412; EC 7.4.2.8]
fliN (C2747_03585): flagellar motor switch protein FliN [K02417]
fliP (C2747_03595): flagellar type III secretion system pore protein FliP [K02419]
C2747_03600: flagellar biosynthetic protein FliQ [K02420]
flhA (C2747_03495): flagellar biosynthesis protein FlhA [K02400]
flgB (C2747_03610): flagellar basal body rod protein FlgB [K02387]
flgC (C2747_03615): flagellar basal body rod protein FlgC [K02388]
flgF (C2747_03630): flagellar basal body rod protein FlgF [K02391]
flgG (C2747_03635): flagellar basal-body rod protein FlgG [K02392]
C2747_03640: flagellar basal body L-ring protein FlgH [K02393]
C2747_03645: flagellar basal body P-ring protein FlgI [K02394]
motA (C2747_03665): flagellar motor stator protein MotA [K02556]
rpoD (C2747_08605): RNA polymerase sigma factor RpoD [K03086]
C2747_03540: sigma-54-dependent Fis family transcriptional regulator [K10943]
C2747_03480: FliA/WhiG family RNA polymerase sigma factor [K02405]
